MapMan bin: Cell division > plastid division > thylakoid organisation > regulatory protein (EMB1303)
Species: Spirodela polyrhiza
Database: MapMan bin assignment (MapMan store resource 545)
Identifier: 13.5.3.8
Parent bin: Cell division > plastid division > thylakoid organisation

Genes assigned to this bin (1):
- spipo32g0006800
